A KEGG organism pathway
Organism: Saccharomycodes ludwigii (Eukaryotes > Fungi > Ascomycetes > Saccharomycetes)
The steps and any description are KEGG's general ones. This genome's genes are matched to them by orthology.

Genes:
SCDLUD_000903: hypothetical protein [K12584; EC 3.6.1.59]
SCDLUD_003035: hypothetical protein [K07573]
SCDLUD_004656: hypothetical protein [K03679]
SCDLUD_004991: hypothetical protein [K03681]
SCDLUD_004034: hypothetical protein [K12586]
SCDLUD_001547: hypothetical protein [K12587]
SCDLUD_002710: hypothetical protein [K12589]
SCDLUD_004453: hypothetical protein [K11600]
SCDLUD_004590: hypothetical protein [K03678]
SCDLUD_003506: hypothetical protein [K12585; EC 3.1.13.-]
SCDLUD_000937: hypothetical protein [K12591; EC 3.1.13.-]
SCDLUD_005038: hypothetical protein [K03514; EC 2.7.7.19]
SCDLUD_003572: hypothetical protein [K12598; EC 5.6.2.6]
SCDLUD_004266: hypothetical protein [K12599; EC 5.6.2.6]
SCDLUD_000012: hypothetical protein [K12600]
SCDLUD_000480: hypothetical protein [K12603; EC 3.1.13.4]
SCDLUD_000230: hypothetical protein [K12605]
SCDLUD_000379: hypothetical protein [K12580]
SCDLUD_000585: hypothetical protein [K12580]
SCDLUD_005084: hypothetical protein [K12606]
SCDLUD_000665: hypothetical protein [K12608]
SCDLUD_001661: hypothetical protein [K13126]
SCDLUD_000015: hypothetical protein [K12612]
SCDLUD_000242: hypothetical protein [K12614; EC 5.6.2.7]
SCDLUD_003750: hypothetical protein [K12617]
SCDLUD_001404: hypothetical protein [K12618; EC 3.1.13.-]
SCDLUD_003169: hypothetical protein [K12619; EC 3.1.13.-]
SCDLUD_002437: hypothetical protein [K12620]
SCDLUD_001600: hypothetical protein [K12621]
SCDLUD_004326: hypothetical protein [K12622]
SCDLUD_001621: hypothetical protein [K12624]
SCDLUD_003233: hypothetical protein [K12625]
SCDLUD_002851: hypothetical protein [K12626]
SCDLUD_004464: hypothetical protein [K12627]
SCDLUD_004756: hypothetical protein [K01689; EC 4.2.1.11]
SCDLUD_001201: hypothetical protein [K00850; EC 2.7.1.11]
SCDLUD_004547: hypothetical protein [K00850; EC 2.7.1.11]
SCDLUD_003386: hypothetical protein [K04043]
SCDLUD_005250: hypothetical protein [K04043]
SCDLUD_000911: hypothetical protein [K04077; EC 5.6.1.7]

This pathway is RNA degradation - Saccharomycodes ludwigii.
KEGG pathway slud03018
Class: Genetic Information Processing > Folding, sorting and degradation
